DUMP biosynthesis in Amycolatopsis eburnea

Class: Pyrimidine metabolism. Proteins placed by automatic annotation (unreviewed entries).

Sub-pathway: dUMP from dCTP
Step 1 of 1: dCTP deaminase (dUMP-forming) (EC 3.5.4.30). Genes: dcd (EIY87_16980, A0A3R9DYC3)
  dCTP + 2 H2O = dUMP + NH4(+) + diphosphate [RHEA:19205]

Sub-pathway: dUMP from dCTP (dUTP route)
Step 2 of 2: dUTP diphosphatase (EC 3.6.1.23). Genes: dut (EIY87_43120, A0A3R9EIU4)
  dUTP + H2O = dUMP + diphosphate + H(+) [RHEA:10248]
